A KEGG organism pathway
Organism: Sphaerochaeta associata (Prokaryotes > Bacteria > Spirochaetota > Sphaerochaeta)
Projected from a reference pathway through KEGG orthologs, so not all of it need apply to this organism.

Reactions
  Malonyl-CoA + Acyl-carrier protein => Malonyl-[acyl-carrier protein]. Malonyl-CoA + Acyl-carrier protein <=> CoA + Malonyl-[acyl-carrier protein] (R01626, EC 2.3.1.39). Catalysed by [acyl-carrier-protein] S-malonyltransferase: MUG09_02600.
  Apo-[acyl-carrier protein] => Acyl-carrier protein. CoA + Apo-[acyl-carrier protein] <=> Adenosine 3',5'-bisphosphate + Acyl-carrier protein (R01625, EC 2.7.8.7). Catalysed by holo-[acyl-carrier protein] synthase: acpS (MUG09_12595).

Other genes on the map
  acpP (MUG09_07325): acyl carrier protein [K02078]

The pathway described above: Mycolic acid biosynthesis - Sphaerochaeta associata
KEGG pathway sass00074
Class: Metabolism > Lipid metabolism

Mycolic acids are alpha-alkyl, beta-hydroxy long-chain fatty acids, which are essential components of the cell walls of mycobacteria and related bacteria such as Nocardia and Rhodococcus. The structures of mycolic acids are composed of a meromycolic chain and an alpha-branch. Functional groups and carbon chain lengths vary depending on the genus, species and strain levels of bacteria. Corynebacteria also synthesize mycolic acids, called corynomycolic acids, which are shorter and less modified than mycobacterial mycolic acids. In mycobacteria, the biosynthetic pathway starts with de novo synthesis and elongation of fatty acids by FAS I and FAS II, respectively. FAS II products undergo further elongation, desaturation and modification to produce meromycolic acids, while carboxylation of very-long-chain acyl-CoA further elongated by FAS I yields carboxyacyl-CoA (alpha-branch). Mycolic beta-ketoester formed by condensation of the activated meromycolic chain and the carboxylated acyl chain, upon reduction, leads to the mature mycolate, TMM (trehalose monomycolate). Mycolyltransferase (Ag85) then catalyzes the transfer of a mycolate from TMM to the cell wall arabinogalactan and to other TMMs to form mAGP and TDM (trehalose dimycolate), respectively.
